parkeol biosynthesis

Organism: Panicum virgatum
Source: SwitchgrassCyc enzyme list, placed on PMN pathways by enzyme name (computationally predicted pathway/genome database)

Reaction steps:
1. (3S)-2,3-epoxy-2,3-dihydrosqualene => parkeol (EC 5.4.99.47; RXN-12842)
   enzyme: parkeol synthase, encoded by Pavir.7KG070900, Pavir.7KG074289, Pavir.7KG070800, Pavir.7KG084756, Pavir.4KG166805, Pavir.7KG077778

Genes (6): Pavir.7KG070900, Pavir.7KG074289, Pavir.7KG070800, Pavir.7KG084756, Pavir.4KG166805, Pavir.7KG077778

Identifier: PWY-8027
Pathway class: Sterol Biosynthesis
Linked pathways: (3S)-2,3-epoxy-2,3-dihydrosqualene -> epoxysqualene biosynthesis
Expected taxonomic range: Holothuroidea; Viridiplantae; Planctomycetes
Expected taxonomic range: Viridiplantae; Planctomycetota
References: PMID 21526825, 17393211, 14660793

Summary (from the reference record of this pathway):
Oxidosqualene cyclases (OSCs) are among the most conserved sterol bosynthetic enzymes at the sequence level, and homologues have been detected in all species capable of sterol synthesis. There are two main types of sterols-producing OSCs based on the end product of the cyclization: EC 5.4.99.7, lanosterol synthase, which is found in animals, fungi, choanozoa, trypanosomatids, dinoflagellates, and some bacteria such as Methylococcus capsulatus; and EC 5.4.99.8, cycloartenol synthase, which is found in higher plants, red and green algae, amoebozoa, diatoms, euglenids, heterolobosea and some bacteria such as Stigmatella aurantiaca (see cycloartenol biosynthesis) [PMID 12519197, 24596261]. A rare third type is EC 5.4.99.47, parkeol synthase [PMID 21526825]. Parkeol is rare lanosterol isomer. It has been detected in several plant species such as the shea tree Vitellaria paradoxa and olives (Olea europaea) [PMID 17393211]. Parkeol has also been detected in sea cucumbers, and is produced by dome bacteria such as Gemmata obscuriglobus [PMID 14660793]. While parkeol has not been detected in rice, a recombinant rice enzyme expressed in yeast was found to catalyze the formation of parkeol with no side products [PMID 21526825].
